Complex: Predicted complex MAGIX-TJP3
Organism: Homo sapiens
Complex Portal accession: CPX-19683

Components:
TJP3 (Tight junction protein ZO-3, UniProt O95049)
MAGIX (PDZ domain-containing protein MAGIX, UniProt Q9H6Y5)

hu.MAP: huMAP3_00239.1
Evidence: machine learning method evidence used in automatic assertion (ECO:0008004)